2-deoxy-D-ribose 1-phosphate degradation in Halovivax ruber XH-70

Class: Carbohydrate degradation. Proteins placed by automatic annotation (unreviewed entries).

Sub-pathway: D-glyceraldehyde 3-phosphate and acetaldehyde from 2-deoxy-alpha-D-ribose 1-phosphate
Step 2 of 2: deoxyribose-phosphate aldolase (EC 4.1.2.4). Genes: deoC (Halru_0815, L0IB33), deoC (Halru_2970, L0IFK0)
  2-deoxy-D-ribose 5-phosphate = D-glyceraldehyde 3-phosphate + acetaldehyde [RHEA:12821]
